Oxidative phosphorylation in Hylia prasina

Class: Energy metabolism. Proteins placed by automatic annotation (unreviewed entries).

Other members. Genes: Cox6a1 (HYLPRA_R03699, A0A7K5W1R3), Cox4i1 (HYLPRA_R12761, A0A7K5W5W4), Cox5a (HYLPRA_R01204, A0A7K5W7L1), Cox7b (HYLPRA_R00491, A0A7K5WJ54)
